L-leucine biosynthesis in Myroides indicus

Class: Amino-acid biosynthesis. Proteins placed by automatic annotation (unreviewed entries).

Sub-pathway: L-leucine from 3-methyl-2-oxobutanoate
Step 4 of 4: branched-chain-amino-acid transaminase (EC 2.6.1.42). Genes: C8P70_11573 (A0A4R7EYP4)
  L-leucine + 2-oxoglutarate = 4-methyl-2-oxopentanoate + L-glutamate [RHEA:18321]
  L-valine + 2-oxoglutarate = 3-methyl-2-oxobutanoate + L-glutamate [RHEA:24813]
  L-isoleucine + 2-oxoglutarate = (S)-3-methyl-2-oxopentanoate + L-glutamate [RHEA:24801]
